Viral life cycle - HIV-1 - Collimonas fungivorans
KEGG pathway cfu03250
Organism: Collimonas fungivorans (Prokaryotes > Bacteria > Betaproteobacteria > Collimonas)
Derived from the reference map by orthology, which does not show that the pathway is active here.
Class: Genetic Information Processing > Information processing in viruses

[Genes]
* ppiB (CFU_2341): peptidyl-prolyl cis-trans isomerase B (rotamase B)-like protein [K03767; EC 5.2.1.8]
